A KEGG organism pathway
Organism: Aquisalimonas sp. 2447 (Prokaryotes > Bacteria > other Gammaproteobacteria > Aquisalimonas)
Projected from a reference pathway through KEGG orthologs, so not all of it need apply to this organism.

Reactions:
  di-trans,poly-cis-Undecaprenyl diphosphate => di-trans,poly-cis-Undecaprenyl phosphate. di-trans,poly-cis-Undecaprenyl diphosphate + H2O <=> di-trans,poly-cis-Undecaprenyl phosphate + Orthophosphate (R05627, EC 3.6.1.27). Catalysed by undecaprenyl-diphosphatase: HC341_07975.
  UDP-N-acetyl-alpha-D-glucosamine => UDP-2-acetamido-4-dehydro-2,6-dideoxyglucose. UDP-N-acetyl-alpha-D-glucosamine <=> UDP-2-acetamido-4-dehydro-2,6-dideoxyglucose + H2O (R10266, EC 4.2.1.135). Catalysed by UDP-N-acetylglucosamine 4,6-dehydratase: HC341_12070.

The pathway described above: Teichoic acid biosynthesis - Aquisalimonas sp. 2447
KEGG pathway nax00552
Class: Metabolism > Glycan biosynthesis and metabolism

Teichoic acids (TAs) are a class of cell surface glycopolymers found in the cell wall of Gram-positive bacteria. They are anionic polymers consisting of glycerol phosphate (GroP) or ribitol phosphate (RboP) repeat units linked by phosphodiester bonds. There are two types of teichoic acids: wall teichoic acid (WTA), which is attached to peptidoglycan by a disaccharide linkage unit, and lipoteichoic acid (LTA), which is attached to the plasma membrane by the Glc-DAG anchor. The repat units of both WTA and LTA may further be modified by glycosyl residues and/or D-alanine esters, generating structural variations.
